One subsystem of 2769485.3 (emmamglass/ProbioticsAndWomensHealth), a genome-scale metabolic model of Parvimonas parva: 6 reactions and 9 genes.
The model file names no subsystems; reactions are grouped by the subsystem or pathway that their identifiers have in BiGG, VMH, KEGG or MetaCyc, so a group may be only a fragment of its pathway.
Identifiers like dml:Dmul_28110 are KEGG genes, often of other species, which seem to stand in for this genome's matching genes.

1. 2-Aminoadipic Aminotransferase, EC 2.6.1.39
   L-2-Aminoadipate + 2-Oxoglutarate <-> 2-Oxoadipate + L-Glutamate  (cytosol)
   Genes: dml:Dmul_28110 or cfm:BJL90_18620 or cazo:G3A45_01270

2. N-Succinyl-LL-2,6-diaminoheptanedioate amidohydrolase, EC 3.5.1.18
   N-Succinyl-L-2,6-diaminopimelate + H2O <-> LL-2,6-Diaminopimelate + Succinate  (cytosol)
   Genes: rue:DT065_10420

3. Udp-N-Acetylmuramoyl-L-Alanyl-D-Glutamate:(L)-Meso-2,6-Diaminoheptanedioate Gamma-Ligase (Adp-Forming), EC 6.3.2.13
   meso-2,6-Diaminopimelate + ATP + UDP-N-acetylmuramoyl-L-alanyl-D-glutamate -> UDP-N-acetylmuramoyl-L-alanyl-D-gamma-glutamyl-meso-2-6-diaminopimelate + ADP + Phosphate + H+  (cytosol)
   Genes: pmic:NW74_01800

4. UDP-N-acetylmuramoyl-L-alanyl-D-glutamyl-meso-2,6-diaminopimeloyl-D-alanyl-D-alanine synthetase, EC 6.3.2.10, 6.3.2.15
   UDP-N-acetylmuramoyl-L-alanyl-D-gamma-glutamyl-meso-2-6-diaminopimelate + ATP + Ala-Ala <-> UDP-N-acetylmuramoyl-L-alanyl-D-glutamyl-6-carboxy-L-lysyl-D-alanyl- D-alanine + ADP + Phosphate + H+  (cytosol)
   Genes: slac:SKTS_14590 or hmo:HM1_1592 or pmic:NW74_06375 or halk:CUU95_12670

5. Acetyl-Coa:2-Oxoglutarate C-Acetyltransferase (Thioester-Hydrolysing, Carboxymethyl Forming), EC 2.3.3.14, 4.1.3.21
   H2O + Acetyl-CoA + 2-Oxoglutarate -> Homocitrate + CoA + H+  (cytosol)

6. (1R,2S)-1-Hydroxybutane-1,2,4-Tricarboxylate:Nad+ Oxidoreductase (Decarboxylating), EC 1.1.1.286, 1.1.1.87
   Homoisocitrate + NAD -> NADH + CO2 + 2-Oxoadipate  (cytosol)

Genes: dml:Dmul_28110, cfm:BJL90_18620, cazo:G3A45_01270, slac:SKTS_14590, hmo:HM1_1592, pmic:NW74_06375, halk:CUU95_12670, rue:DT065_10420, pmic:NW74_01800

Subsystem: Lysine biosynthesis